# Cyanoamino acid metabolism - Vreelandella aquamarina Althf1
KEGG pathway haxi00460
Organism: Vreelandella aquamarina Althf1 (Prokaryotes > Bacteria > other Gammaproteobacteria > Vreelandella)
The steps and any description are KEGG's general ones. This genome's genes are matched to them by orthology.
Class: Metabolism > Metabolism of other amino acids

Reactions
- alpha-Aminopropiononitrile => Alanine. alpha-Aminopropiononitrile + 2 H2O <=> Alanine + Ammonia (R03542, EC 3.5.5.1). Catalysed by nitrilase: HAALTHF_26200n, HAALTHF_26210n.
- gamma-Amino-gamma-cyanobutanoate => Glutamate. gamma-Amino-gamma-cyanobutanoate + 2 H2O <=> Glutamate + Ammonia (R01887, EC 3.5.5.1). Catalysed by nitrilase: HAALTHF_26200n, HAALTHF_26210n.
- L-Asparagine => L-Aspartate. L-Asparagine + H2O <=> L-Aspartate + Ammonia (R00485, EC 3.5.1.1). Catalysed by L-asparaginase: HAALTHF_14760n, HAALTHF_35460n, HAALTHF_35470n.
- 3-Cyano-L-alanine => gamma-Glutamyl-beta-cyanoalanine. 3-Cyano-L-alanine + L-Glutamate <=> gamma-Glutamyl-beta-cyanoalanine + H2O (R03970, EC 2.3.2.2). Catalysed by gamma-glutamyltranspeptidase / glutathione hydrolase: HAALTHF_35270n, HAALTHF_35280n.
- 3-Aminopropiononitrile => gamma-Glutamyl-beta-aminopropiononitrile. 3-Aminopropiononitrile + L-Glutamate <=> gamma-Glutamyl-beta-aminopropiononitrile + H2O (R03971, EC 2.3.2.2). Catalysed by gamma-glutamyltranspeptidase / glutathione hydrolase: HAALTHF_35270n, HAALTHF_35280n.
- Glycine <=> L-Serine. 5,10-Methylenetetrahydrofolate + Glycine + H2O <=> Tetrahydrofolate + L-Serine (R00945, EC 2.1.2.1). Catalysed by glycine hydroxymethyltransferase: glyA (HAALTHF_27830n).
- Glycine => Hydrogen cyanide. Glycine + 2 Acceptor <=> Hydrogen cyanide + CO2 + 2 Reduced acceptor (R05704, EC 1.4.99.5). Catalysed by hydrogen cyanide synthase HcnA: HAALTHF_45770n.
